Organism: Polypedilum sp. 1 WHW-2014. Proteins placed by automatic annotation (unreviewed entries).

Member: cytochrome-c oxidase (EC 7.1.1.9). Genes: CO1 (A0A068ELB1)
  4 Fe(II)-[cytochrome c] + O2 + 8 H(+)(in) = 4 Fe(III)-[cytochrome c] + 2 H2O + 4 H(+)(out) [RHEA:11436]

Pathway: oxidative phosphorylation (energy metabolism) in Polypedilum sp. 1 WHW-2014.
